A KEGG organism pathway
Organism: Anaplasma ovis (Prokaryotes > Bacteria > Alphaproteobacteria > Anaplasma)
The steps and any description are KEGG's general ones. This genome's genes are matched to them by orthology.

## Reactions
- 1-Acyl-sn-glycerol 3-phosphate => Phosphatidate. Phosphatidate + CoA <=> 1-Acyl-sn-glycerol 3-phosphate + Acyl-CoA (R02241, EC 2.3.1.51). Catalysed by 1-acyl-sn-glycerol-3-phosphate acyltransferase: AOV_04935.
- Acyl phosphate + sn-Glycerol 3-phosphate => 1-Acyl-sn-glycerol 3-phosphate. Acyl phosphate + sn-Glycerol 3-phosphate <=> 1-Acyl-sn-glycerol 3-phosphate + Orthophosphate (R12241, EC 2.3.1.275). Catalysed by acyl phosphate:glycerol-3-phosphate acyltransferase: AOV_04685.
- Acyl-[acyl-carrier protein] => Acyl phosphate. Acyl-[acyl-carrier protein] + Orthophosphate <=> Acyl phosphate + Acyl-carrier protein (R12240, EC 2.3.1.274). Catalysed by phosphate acyltransferase: AOV_03140.

Name of this pathway: Glycerolipid metabolism - Anaplasma ovis
KEGG pathway aoh00561
Class: Metabolism > Lipid metabolism
